Hydrogen sulfide biosynthesis in Paraburkholderia rhizosphaerae

Class: Sulfur metabolism. Proteins placed by automatic annotation (unreviewed entries).

Sub-pathway: sulfite from sulfate
Step 1 of 3: sulfate adenylyltransferase (EC 2.7.7.4). Genes: cysD (BX592_12762, A0A4R8LBC1)
  sulfate + ATP + H(+) = adenosine 5'-phosphosulfate + diphosphate [RHEA:18133]
Step 1 of 3: sulfate adenylyltransferase (EC 2.7.7.4); adenylyl-sulfate kinase (EC 2.7.1.25). Genes: cysN (BX592_12761, A0A4R8LDK7)
  sulfate + ATP + H(+) = adenosine 5'-phosphosulfate + diphosphate [RHEA:18133]
  adenosine 5'-phosphosulfate + ATP = 3'-phosphoadenylyl sulfate + ADP + H(+) [RHEA:24152]
Step 2 of 3: adenylyl-sulfate kinase (EC 2.7.1.25). Genes: cysC (BX592_120120, A0A4R8LHP6)
  adenosine 5'-phosphosulfate + ATP = 3'-phosphoadenylyl sulfate + ADP + H(+) [RHEA:24152]
